A KEGG organism pathway
Organism: Pseudotamlana carrageenivorans (Prokaryotes > Bacteria > Bacteroidota > Pseudotamlana)
The steps and any description are KEGG's general ones. This genome's genes are matched to them by orthology.

Reactions
- L-Aspartate => 4-Phospho-L-aspartate. ATP + L-Aspartate <=> ADP + 4-Phospho-L-aspartate (R00480, EC 2.7.2.4). Catalysed by aspartate kinase: C1A40_04575, C1A40_08920; bifunctional aspartokinase / homoserine dehydrogenase 1: C1A40_09645, C1A40_15200.
- Sulfate => Adenylyl sulfate. ATP + Sulfate <=> Diphosphate + Adenylyl sulfate (R00529, EC 2.7.7.4). Catalysed by sulfate adenylyltransferase subunit 1: C1A40_09685, C1A40_10400; sulfate adenylyltransferase subunit 2: C1A40_09680, C1A40_10410.
- Pyruvate + L-Aspartate 4-semialdehyde => (2S,4S)-4-Hydroxy-2,3,4,5-tetrahydrodipicolinate. L-Aspartate 4-semialdehyde + Pyruvate <=> (2S,4S)-4-Hydroxy-2,3,4,5-tetrahydrodipicolinate + H2O (R10147, EC 4.3.3.7). Catalysed by 4-hydroxy-tetrahydrodipicolinate synthase: C1A40_17985.
- (2S,4S)-4-Hydroxy-2,3,4,5-tetrahydrodipicolinate => 2,3,4,5-Tetrahydrodipicolinate. 2,3,4,5-Tetrahydrodipicolinate + NAD+ + H2O <=> (2S,4S)-4-Hydroxy-2,3,4,5-tetrahydrodipicolinate + NADH + H+ (R04198, EC 1.17.1.8). Catalysed by 4-hydroxy-tetrahydrodipicolinate reductase: dapB (C1A40_03335).
- (2S,4S)-4-Hydroxy-2,3,4,5-tetrahydrodipicolinate => 2,3,4,5-Tetrahydrodipicolinate. 2,3,4,5-Tetrahydrodipicolinate + NADP+ + H2O <=> (2S,4S)-4-Hydroxy-2,3,4,5-tetrahydrodipicolinate + NADPH + H+ (R04199, EC 1.17.1.8). Catalysed by 4-hydroxy-tetrahydrodipicolinate reductase: dapB.

Other genes on the map
- C1A40_07270: aspartate-semialdehyde dehydrogenase [K00133; EC 1.2.1.11]

Name of this pathway: Monobactam biosynthesis - Pseudotamlana carrageenivorans
KEGG pathway taj00261
Class: Metabolism > Biosynthesis of other secondary metabolites
